A KEGG organism pathway
Organism: Clostridium asparagiforme (Prokaryotes > Bacteria > Clostridia > Enterocloster)
The steps and any description are KEGG's general ones. This genome's genes are matched to them by orthology.

[Reactions]
  di-trans,poly-cis-Undecaprenyl diphosphate => di-trans,poly-cis-Undecaprenyl phosphate. di-trans,poly-cis-Undecaprenyl diphosphate + H2O <=> di-trans,poly-cis-Undecaprenyl phosphate + Orthophosphate (R05627, EC 3.6.1.27). Catalysed by undecaprenyl-diphosphatase: NQ535_08790; undecaprenyl-diphosphatase: NQ535_20790.

The pathway described above: Teichoic acid biosynthesis - Clostridium asparagiforme
KEGG pathway casp00552
Class: Metabolism > Glycan biosynthesis and metabolism
